Riboflavin/FAD biosynthesis in Plautia stali symbiont

Genome GCA_000180175.2 (Gammaproteobacteria); 8 of 12 orthologous groups present.

- ribA, GTP cyclohydrolase II (COG0807; EC 3.5.4.25): E05_16330 (BAN96399.1, 197 aa)
  GTP + 4 H2O = 2,5-diamino-6-hydroxy-4-(5-phosphoribosylamino)-pyrimidine + formate + 2 phosphate + 3 H(+)
- ArfB, 2-amino-5-formylamino-6-ribosylaminopyrimidin-4-one 5'-monophosphate deformylase (COG1402; EC 3.5.1.102): E05_38100 (BAN98576.1, 292 aa)
  2-amino-5-formylamino-6-(5-phospho-D-ribosylamino)pyrimidin-4(3H)-one + H2O = 2,5-diamino-6-(1-D-ribosylamino)pyrimidin-4(3H)-one 5'-phosphate + formate + H(+)
- RibD1, Diaminohydroxyphosphoribosylaminopyrimidine deaminase (COG0117; EC 3.5.4.26): E05_38710 (BAN98637.1, 367 aa)
  2,5-diamino-6-hydroxy-4-(5-phosphoribosylamino)-pyrimidine + H2O + H(+) = 5-amino-6-(5-phospho-D-ribosylamino)uracil + NH4(+)
- RibD2, 5-amino-6-(5-phosphoribosylamino)uracil reductase (COG1985; EC 1.1.1.193): E05_38710 (BAN98637.1, 367 aa)
  5-amino-6-(5-phospho-D-ribitylamino)uracil + NADP(+) = 5-amino-6-(5-phospho-D-ribosylamino)uracil + NADPH + H(+)
- RibB, 3,4-dihydroxy-2-butanone 4-phosphate synthase (COG0108; EC 4.1.99.12): E05_34430 (BAN98209.1, 218 aa)
  D-ribulose 5-phosphate = (2S)-2-hydroxy-3-oxobutyl phosphate + formate + H(+)
- RibE, 6,7-dimethyl-8-ribityllumazine synthase (COG0054; EC 2.5.1.78): E05_04680 (BAN95234.1, 151 aa), E05_38720 (BAN98638.1, 156 aa)
  (2S)-2-hydroxy-3-oxobutyl phosphate + 5-amino-6-(D-ribitylamino)uracil = 6,7-dimethyl-8-(1-D-ribityl)lumazine + phosphate + 2 H2O + H(+)
- RibC, Riboflavin synthase (COG0307; EC 2.5.1.9): E05_12620 (BAN96028.1, 217 aa)
  2 6,7-dimethyl-8-(1-D-ribityl)lumazine + H(+) = 5-amino-6-(D-ribitylamino)uracil + riboflavin
- RibF1, FAD synthase (COG0196; EC 2.7.7.2): E05_44280 (BAN99194.1, 312 aa)
  FMN + ATP + H(+) = FAD + diphosphate
Not found in this genome: gch3 (COG2429), RibCA (COG1731), RifK (COG1339), RibL (COG0615)
